MapMan bin: Carbohydrate metabolism > starch metabolism > synthesis > plastidial phosphoglucose isomerase
Species: Arabidopsis thaliana
Database: MapMan bin assignment (Mercator4 X4, Ensembl Plants 39)
Identifier: 3.2.1.1
Parent bin: Carbohydrate metabolism > starch metabolism > synthesis

Genes assigned to this bin (1):
- PGI1 (phosphoglucose isomerase 1)
